PanModelwithfullOG (Yeast-Species-GEMs, pan): Galactose metabolism
Organism: Saccharomyces cerevisiae S288C
11 reactions and 72 genes.

- H2O + maltose -> 2 D-glucose in the cytoplasm. alpha-glucosidase (EC 3.2.1.10, 3.2.1.20), encoded by Arthrobotrys_oligospora@Seq_1534 or Aspergillus_nidulans@Seq_5838 or Botrytis_cinerea@Seq_10177 or Kuraishia_capsulata@Seq_12 or Lachancea_cidri@Seq_3361 or Lachancea_cidri@Seq_3535 or Lipomyces_starkeyi@Seq_4367 or Lipomyces_starkeyi@Seq_8594 or Lipomyces_starkeyi@Seq_89 or Lipomyces_starkeyi@Seq_958 or Metschnikowia_arizonensis@Seq_4652 or Metschnikowia_cerradonensis@Seq_2033 or Metschnikowia_cerradonensis@Seq_2312 or Metschnikowia_hamakuensis@Seq_5036 or Metschnikowia_ipomoeae@Seq_5124 or Saccharomyces_kudriavzevii@Seq_2356 or Saccharomyces_kudriavzevii@Seq_2581 or Saccharomyces_kudriavzevii@Seq_2611 or Saccharomyces_kudriavzevii@Seq_2698 or Saccharomyces_kudriavzevii@Seq_786 or Saccharomyces_mikatae@Seq_2244 or Saccharomyces_mikatae@Seq_3460 or IMA2 or yHMPu5000026137_Ambrosiozyma_ambrosiae@Seq_2433 or yHMPu5000026142_Citeromyces_matritensis@Seq_1149 or yHMPu5000026152_Torulaspora_franciscae@Seq_1367 or yHMPu5000026152_Torulaspora_franciscae@Seq_1380 or yHMPu5000026152_Torulaspora_franciscae@Seq_2285 or yHMPu5000034675_Blastobotrys_mokoenaii@Seq_4360 or yHMPu5000034749_Lipomyces_mesembrius@Seq_1020 or yHMPu5000034749_Lipomyces_mesembrius@Seq_187 or yHMPu5000034754_Lipomyces_arxii@Seq_4260 or yHMPu5000034760_Lipomyces_kononenkoae@Seq_5795 or yHMPu5000034761_Lipomyces_lipofer@Seq_1374 or yHMPu5000034761_Lipomyces_lipofer@Seq_2248 or yHMPu5000034761_Lipomyces_lipofer@Seq_2576 or yHMPu5000034761_Lipomyces_lipofer@Seq_483 or yHMPu5000034761_Lipomyces_lipofer@Seq_5342 or yHMPu5000034761_Lipomyces_lipofer@Seq_981 or yHMPu5000034862_Zygotorulaspora_florentina@Seq_4058 or yHMPu5000034946_Ambrosiozyma_oregonensis@Seq_1769 or yHMPu5000034950_Citeromyces_hawaiiensis@Seq_1909 or yHMPu5000034952_Citeromyces_siamensis@Seq_674 or yHMPu5000034952_Citeromyces_siamensis@Seq_9979 or yHMPu5000035674_Kregervanrija_delftensis@Seq_1300 or yHMPu5000041678_Debaryomyces_prosopidis@Seq_3265.
- ATP + D-glucose -> ADP + D-glucose 6-phosphate + H+ in the cytoplasm. hexokinase (D-glucose:ATP) (EC 2.7.1.1, 2.7.1.2), encoded by Lachancea_waltii@Seq_1876 or EMI2 or HXK2 or NGK1 or yHAB134_Kazachstania_turicensis@Seq_726.
- D-glucose 6-phosphate <-> D-glucose 1-phosphate in the cytoplasm. phosphoglucomutase (EC 5.4.2.2), encoded by Naumovozyma_dairenensis@Seq_3748 or PGM1 or yHAB155_Kazachstania_spencerorum@Seq_371 or yHMPu5000034952_Citeromyces_siamensis@Seq_8217.
- D-glucose 1-phosphate + H+ + UTP <-> diphosphate + UDP-D-glucose in the cytoplasm. UTP-glucose-1-phosphate uridylyltransferase (EC 2.7.7.9), encoded by YHL012W or UGP1 or yHAB155_Kazachstania_spencerorum@Seq_2754 or yHMPu5000026142_Citeromyces_matritensis@Seq_6764.
- alpha-D-galactose 1-phosphate + H+ + UTP -> diphosphate + UDP-D-galactose in the cytoplasm. galactose-1-phosphate uridylyltransferase (EC 2.7.7.12), encoded by Saprochaete_clavata@Seq_4027 or GAL7 or yHAB133_Kazachstania_unispora@Seq_3663 or yHAB133_Kazachstania_unispora@Seq_4186 or yHAB155_Kazachstania_spencerorum@Seq_3423 or yHAB155_Kazachstania_spencerorum@Seq_4193 or yHAB158_Kazachstania_viticola@Seq_18 or yHAB158_Kazachstania_viticola@Seq_729.
- ATP + D-fructose -> ADP + D-fructose 6-phosphate + H+ in the cytoplasm. hexokinase (D-fructose:ATP) (EC 2.7.1.1), encoded by NGK1 or HXK2.
- ATP + D-fructose 6-phosphate -> ADP + D-fructose 1,6-bisphosphate + H+ in the cytoplasm. phosphofructokinase (EC 2.7.1.11), encoded by PFK1 or yHMPu5000035318_Hyphopichia_heimii@Seq_1950.
- ATP + D-mannose -> ADP + D-mannose 6-phosphate + H+ in the cytoplasm. hexokinase (D-mannose:ATP) (EC 2.7.1.1), encoded by NGK1 or HXK2.
- ATP + sedoheptulose 7-phosphate -> ADP + H+ + sedoheptulose 1,7-bisphosphate in the cytoplasm. phosphofructokinase (s7p) (EC 2.7.1.11), encoded by PFK1 or yHMPu5000035318_Hyphopichia_heimii@Seq_1950.
- alpha-D-ribose 1-phosphate(2-) <-> ribose-5-phosphate in the cytoplasm. phosphopentomutase (EC 5.4.2.2, 5.4.2.7), encoded by Metschnikowia_hamakuensis@Seq_1044 or Naumovozyma_dairenensis@Seq_3748 or PGM1 or PRM15 or yHAB155_Kazachstania_spencerorum@Seq_371 or yHMPu5000034952_Citeromyces_siamensis@Seq_8217.
- H2O + sucrose -> D-fructose + D-glucose in the extracellular. sucrose hydrolyzing enxyme (EC 3.2.1.26), encoded by SUC2.